# Cellular respiration > oxidative phosphorylation > cytochrome c reductase complex > component QCR8

Organism: Durio zibethinus
Source: MapMan bin assignment (PLAZA 5.0)

Genes assigned to this bin (2):
- Duzib114G0048
- Duzib128G1816

Identifier: 2.4.3.7
Parent bin: Cellular respiration > oxidative phosphorylation > cytochrome c reductase complex
